Organism: Nitrosomonas cryotolerans ATCC 49181. Proteins placed by automatic annotation (unreviewed entries).

Sub-pathway: D-glyceraldehyde 3-phosphate and glycerone phosphate from D-glucose
Step 2 of 4: glucose-6-phosphate isomerase (EC 5.3.1.9). Genes: pgi (SAMN02743940_0097, A0A1N6F5A4)
  alpha-D-glucose 6-phosphate = beta-D-fructose 6-phosphate [RHEA:11816]
Step 3 of 4: diphosphate--fructose-6-phosphate 1-phosphotransferase (EC 2.7.1.90). Genes: pfp (SAMN02743940_0197, A0A1N6FCP0)
  beta-D-fructose 6-phosphate + diphosphate = beta-D-fructose 1,6-bisphosphate + phosphate + H(+) [RHEA:13613]
Step 4 of 4: fructose-bisphosphate aldolase (EC 4.1.2.13). Genes: SAMN02743940_0941 (A0A1N6GZ30)
  beta-D-fructose 1,6-bisphosphate = D-glyceraldehyde 3-phosphate + dihydroxyacetone phosphate [RHEA:14729]

Sub-pathway: D-glyceraldehyde 3-phosphate from glycerone phosphate
Step 1 of 1: triose-phosphate isomerase (EC 5.3.1.1). Genes: tpiA (SAMN02743940_0693, A0A1N6GGF4)
  D-glyceraldehyde 3-phosphate = dihydroxyacetone phosphate [RHEA:18585]

Sub-pathway: pyruvate from D-glyceraldehyde 3-phosphate
Step 2 of 5: phosphoglycerate kinase (EC 2.7.2.3). Genes: pgk (SAMN02743940_0939, A0A1N6GZ95)
  (2R)-3-phosphoglycerate + ATP = (2R)-3-phospho-glyceroyl phosphate + ADP [RHEA:14801]
Step 3 of 5: phosphoglycerate mutase (2,3-diphosphoglycerate-dependent) (EC 5.4.2.11); phosphoglycerate mutase (2,3-diphosphoglycerate-independent) (EC 5.4.2.12). Genes: gpmA (SAMN02743940_0296, A0A1N6FL46), gpmA (SAMN02743940_0327, A0A1N6FNB4)
  (2R)-2-phosphoglycerate = (2R)-3-phosphoglycerate [RHEA:15901]
Step 4 of 5: phosphopyruvate hydratase (EC 4.2.1.11). Genes: eno (SAMN02743940_1354, A0A1N6HTL8)
  (2R)-2-phosphoglycerate = phosphoenolpyruvate + H2O [RHEA:10164]
Step 5 of 5: pyruvate kinase (EC 2.7.1.40). Genes: SAMN02743940_0940 (A0A1N6GZ43)
  pyruvate + ATP = phosphoenolpyruvate + ADP + H(+) [RHEA:18157]

Pathway: glycolysis (carbohydrate degradation) in Nitrosomonas cryotolerans ATCC 49181.
